A KEGG organism pathway
Organism: Caproiciproducens lactatisolvens (Prokaryotes > Bacteria > Clostridia > Caproiciproducens)
Projected from a reference pathway through KEGG orthologs, so not all of it need apply to this organism.
Only part of this genome's gene assignments is listed here.

[Reactions]
* 2-Oxobutanoate <=> Propanoyl-CoA. 2-Oxobutanoate + CoA <=> Propanoyl-CoA + Formate (R06987, EC 2.3.1.54). Catalysed by formate C-acetyltransferase: pflB (ACRQV7_12675).

This pathway is Propanoate metabolism - Caproiciproducens lactatisolvens.
KEGG pathway clav00640
Class: Metabolism > Carbohydrate metabolism
